S-adenosyl-L-methionine biosynthesis in Psittacicella hinzii

Class: Amino-acid biosynthesis. Proteins placed by automatic annotation (unreviewed entries).

Sub-pathway: S-adenosyl-L-methionine from L-methionine
Step 1 of 1: methionine adenosyltransferase (EC 2.5.1.6). Genes: metK (CKF54_04965, A0A3A1Y4I7), metK (CKF58_07215, A0A3A1YBH3)
  L-methionine + ATP + H2O = S-adenosyl-L-methionine + phosphate + diphosphate [RHEA:21080]
